# Protein modification > phosphorylation > TKL protein kinase superfamily > LRR-XIII protein kinase families

Organism: Setaria italica
Source: MapMan bin assignment (PLAZA 5.0)

Protein modification > phosphorylation > TKL protein kinase superfamily > LRR-XIII protein kinase families > protein kinase (LRR-XIIIa) (3):
- Seita.3G406000
- Seita.5G000900
- Seita.9G458500

Protein modification > phosphorylation > TKL protein kinase superfamily > LRR-XIII protein kinase families > protein kinase (LRR-XIIIb) (3):
Seita.4G086700 Seita.4G019700 Seita.1G338900

Identifier: 18.4.1.13
Parent bin: Protein modification > phosphorylation > TKL protein kinase superfamily
Child terms with annotated genes: Protein modification > phosphorylation > TKL protein kinase superfamily > LRR-XIII protein kinase families > protein kinase (LRR-XIIIa) (3); Protein modification > phosphorylation > TKL protein kinase superfamily > LRR-XIII protein kinase families > protein kinase (LRR-XIIIb) (3)
